# Phenylalanine, tyrosine and tryptophan biosynthesis - Moorella thermoacetica ATCC 39073
KEGG pathway mta00400
Organism: Moorella thermoacetica ATCC 39073 (Prokaryotes > Bacteria > Clostridia > Neomoorella)
The steps and any description are KEGG's general ones. This genome's genes are matched to them by orthology.
Class: Metabolism > Amino acid metabolism

## Shikimate pathway, phosphoenolpyruvate + erythrose-4P => chorismate (module M00022, complete in this genome)
1) Phosphoenolpyruvate + D-Erythrose 4-phosphate => 2-Dehydro-3-deoxy-D-arabino-heptonate 7-phosphate. Phosphoenolpyruvate + D-Erythrose 4-phosphate + H2O <=> 2-Dehydro-3-deoxy-D-arabino-heptonate 7-phosphate + Orthophosphate (R01826, EC 2.5.1.54). Catalysed by 3-deoxy-7-phosphoheptulonate synthase: Moth_1335, Moth_2412.
2) 2-Dehydro-3-deoxy-D-arabino-heptonate 7-phosphate => 3-Dehydroquinate. 2-Dehydro-3-deoxy-D-arabino-heptonate 7-phosphate <=> 3-Dehydroquinate + Orthophosphate (R03083, EC 4.2.3.4). Catalysed by 3-dehydroquinate synthase: Moth_1555.
3) 3-Dehydroquinate <=> 3-Dehydroshikimate. 3-Dehydroquinate <=> 3-Dehydroshikimate + H2O (R03084, EC 4.2.1.10). Catalysed by 3-dehydroquinate dehydratase II: Moth_1540.
4) 3-Dehydroshikimate <=> Shikimate. Shikimate + NADP+ <=> 3-Dehydroshikimate + NADPH + H+ (R02413, EC 1.1.1.25). Catalysed by shikimate dehydrogenase: Moth_1558.
5) Shikimate => Shikimate 3-phosphate. ATP + Shikimate <=> ADP + Shikimate 3-phosphate (R02412, EC 2.7.1.71). Catalysed by shikimate kinase: Moth_1556.
6) Shikimate 3-phosphate <=> 5-O-(1-Carboxyvinyl)-3-phosphoshikimate. Phosphoenolpyruvate + Shikimate 3-phosphate <=> Orthophosphate + 5-O-(1-Carboxyvinyl)-3-phosphoshikimate (R03460, EC 2.5.1.19). Catalysed by 3-phosphoshikimate 1-carboxyvinyltransferase: Moth_1332.
7) 5-O-(1-Carboxyvinyl)-3-phosphoshikimate => Chorismate. 5-O-(1-Carboxyvinyl)-3-phosphoshikimate <=> Chorismate + Orthophosphate (R01714, EC 4.2.3.5). Catalysed by chorismate synthase: Moth_1557.

## Tryptophan biosynthesis, chorismate => tryptophan (module M00023, complete in this genome)
1) Chorismate => Anthranilate. Chorismate + Ammonia <=> Anthranilate + Pyruvate + H2O (R00985, EC 4.1.3.27). Catalysed by anthranilate synthase component I: Moth_1342; anthranilate synthase component II: Moth_1341. Alternatively: Chorismate + L-Glutamine <=> Anthranilate + Pyruvate + L-Glutamate (R00986, EC 4.1.3.27). Catalysed by anthranilate synthase component I: Moth_1342; anthranilate synthase component II: Moth_1341.
2) Anthranilate <=> N-(5-Phospho-D-ribosyl)anthranilate. N-(5-Phospho-D-ribosyl)anthranilate + Diphosphate <=> Anthranilate + 5-Phospho-alpha-D-ribose 1-diphosphate (R01073, EC 2.4.2.18). Catalysed by anthranilate phosphoribosyltransferase: Moth_1340.
3) N-(5-Phospho-D-ribosyl)anthranilate <=> 1-(2-Carboxyphenylamino)-1-deoxy-D-ribulose 5-phosphate (R03509, EC 5.3.1.24). Catalysed by phosphoribosylanthranilate isomerase: Moth_1338.
4) 1-(2-Carboxyphenylamino)-1-deoxy-D-ribulose 5-phosphate <=> Indoleglycerol phosphate. 1-(2-Carboxyphenylamino)-1-deoxy-D-ribulose 5-phosphate <=> Indoleglycerol phosphate + CO2 + H2O (R03508, EC 4.1.1.48). Catalysed by indole-3-glycerol phosphate synthase: Moth_1339.
5) Indoleglycerol phosphate <=> L-Tryptophan. L-Serine + Indoleglycerol phosphate <=> L-Tryptophan + D-Glyceraldehyde 3-phosphate + H2O (R02722, EC 4.2.1.20). Catalysed by tryptophan synthase alpha chain: Moth_1336; tryptophan synthase beta chain: Moth_1337.

## Phenylalanine biosynthesis, chorismate => phenylpyruvate => phenylalanine (module M00024, partly present)
1) Chorismate <=> Prephenate (R01715, EC 5.4.99.5). Catalysed by chorismate mutase: Moth_1343.
2) Prephenate => Phenylpyruvate. Prephenate <=> Phenylpyruvate + H2O + CO2 (R01373, EC 4.2.1.51). Catalysed by prephenate dehydratase: Moth_1334.
3) Phenylpyruvate <=> L-Phenylalanine. L-Phenylalanine + 2-Oxoglutarate <=> Phenylpyruvate + L-Glutamate (R00694, EC 2.6.1.1, 2.6.1.9). Catalysed by aspartate aminotransferase: Moth_1490; histidinol-phosphate aminotransferase: Moth_0515.

## Tyrosine biosynthesis, chorismate => HPP => tyrosine (module M00025, partly present)
1) Chorismate <=> Prephenate. Reaction R01715 (Moth_1343), as in step 1 of module M00024.
2) Prephenate <=> 3-(4-Hydroxyphenyl)pyruvate. Prephenate + NAD+ <=> 3-(4-Hydroxyphenyl)pyruvate + CO2 + NADH + H+ (R01728, EC 1.3.1.12). Catalysed by prephenate dehydrogenase: Moth_1333.
3) 3-(4-Hydroxyphenyl)pyruvate <=> L-Tyrosine. L-Tyrosine + 2-Oxoglutarate <=> 3-(4-Hydroxyphenyl)pyruvate + L-Glutamate (R00734, EC 2.6.1.1, 2.6.1.9). Catalysed by aspartate aminotransferase: Moth_1490; histidinol-phosphate aminotransferase: Moth_0515.

## Further reactions
L-Arogenate => L-Phenylalanine. L-Arogenate <=> L-Phenylalanine + H2O + CO2 (R00691, EC 4.2.1.51). Catalysed by prephenate dehydratase: Moth_1334.
Indoleglycerol phosphate <=> Indole. Indoleglycerol phosphate <=> Indole + D-Glyceraldehyde 3-phosphate (R02340, EC 4.2.1.20). Catalysed by tryptophan synthase alpha chain: Moth_1336; tryptophan synthase beta chain: Moth_1337.
Indole => L-Tryptophan. L-Serine + Indole <=> L-Tryptophan + H2O (R00674, EC 4.2.1.20). Catalysed by tryptophan synthase alpha chain: Moth_1336; tryptophan synthase beta chain: Moth_1337.

## Modules complete in this genome
Shikimate pathway, phosphoenolpyruvate + erythrose-4P => chorismate (M00022)
Tryptophan biosynthesis, chorismate => tryptophan (M00023)
